Pathway: Non-alcoholic fatty liver disease - Vulpes lagopus (Arctic fox)
KEGG pathway vlg04932
Organism: Vulpes lagopus (Arctic fox) (Eukaryotes > Animals > Mammals > Carnivora)
Genes are placed on KEGG's reference pathway by orthology. The organism may not use every step.
Class: Human Diseases > Endocrine and metabolic disease

Interactions and regulation (reference wiring, genes placed by orthology)
  TNF activates TNFRSF1A.
  TNFRSF1A indirectly activates NFKB1/RELA.
  NFKB1/RELA induces expression of IL6.
  IL6 activates IL6R.
  IL6R indirectly induces expression of SOCS3.
  SOCS3 inhibits IRS1/IRS2.
  IRS1/IRS2 activates PIK3CA group (PIK3CA, PIK3CB, PIK3CD, PIK3R2, PIK3R1, 121481416 [PIK3R1_2_3]).
  PIK3CA group indirectly activates AKT2 group (AKT2, AKT3, AKT1, 121482375 [AKT]).
  AKT2 group inhibits GSK3A/GSK3B by phosphorylation.
  INS activates INSR.
  INSR activates IRS1/IRS2.
  LEP activates LEPR.
  LEPR indirectly activates PRKAA1 group (PRKAA1, PRKAA2, PRKAB1, PRKAB2, PRKAG1, PRKAG3, PRKAG2).
  D-Glucose activates MLX/MLXIP/MLXIPL.
  MLX/MLXIP/MLXIPL induces expression of PKLR.
  NR1H3 binds RXRA.
  The complex of NR1H3 + RXRA induces expression of SREBF1.
  ADIPOQ activates ADIPOR2/ADIPOR1.
  ADIPOQ indirectly activates PPARA.
  ADIPOR2/ADIPOR1 indirectly activates PRKAA1 group.
  PPARA binds RXRA.
  Fatty acid indirectly activates PPARA, CDC42/121484133 [CDC42]/121496975 [CDC42], RAC1/121479474 [RAC1], TNF, ERN1 and EIF2AK3.
  Fatty acid activates FASLG.
  TNF indirectly activates MAPK8/MAPK10/MAPK9.
  MAPK8/MAPK10/MAPK9 activates ITCH by phosphorylation.
  ITCH indirectly activates CASP8.
  CASP8 activates BID/121480314 [BID].
  BID/121480314 [BID] indirectly activates 121474881 [CYC] group (121474881 [CYC], 121480404 [CYC], 121482342 [CYC], 121488803 [CYC]).
  121474881 [CYC] group indirectly activates CASP3 and CASP7.
  RAC1/121479474 [RAC1] activates MAP3K11.
  MAP3K11 indirectly activates MAPK8/MAPK10/MAPK9.
  MAPK8/MAPK10/MAPK9 activates FOS/JUN.
  CDC42/121484133 [CDC42]/121496975 [CDC42] activates MAP3K11.
  EIF2AK3 phosphorylates EIF2S1.
  EIF2S1 activates ATF4.
  ATF4 activates DDIT3.
  DDIT3 activates BCL2L11.
  BCL2L11 activates BAX.
  ERN1 activates TRAF2 and XBP1.
  XBP1 induces expression of CEBPA.
  TRAF2 activates MAP3K5 and IKBKB.
  MAP3K5 activates MAPK8/MAPK10/MAPK9.
  IKBKB activates NFKB1/RELA.
  NFKB1/RELA induces expression of IL1A/IL1B and TNF.
  FASLG activates 121475736 [TNFRSF6].
  121475736 [TNFRSF6] indirectly activates CASP8.

Genes
  SDHA (121477422): succinate dehydrogenase [ubiquinone] flavoprotein subunit, mitochondrial isoform X1 [K00234; EC 1.3.5.1]
  SDHB (121496660): succinate dehydrogenase [ubiquinone] iron-sulfur subunit, mitochondrial [K00235; EC 1.3.5.1]
  SDHC (121471960): succinate dehydrogenase cytochrome b560 subunit, mitochondrial isoform X1 [K00236]
  121487600: succinate dehydrogenase cytochrome b560 subunit, mitochondrial-like [K00236]
  SDHD (121499656): succinate dehydrogenase [ubiquinone] cytochrome b small subunit, mitochondrial isoform X1 [K00237]
  121485588: cytochrome b-c1 complex subunit Rieske, mitochondrial [K00411; EC 7.1.1.8]
  CYTB (23629758): cytochrome b [K00412]
  121498717: cytochrome c1, heme protein, mitochondrial [K00413]
  121496068: cytochrome b-c1 complex subunit 1, mitochondrial isoform X1 [K00414]
  121487529: cytochrome b-c1 complex subunit 2, mitochondrial [K00415]
  121481241: cytochrome b-c1 complex subunit 6, mitochondrial isoform X1 [K00416]
  121498800: cytochrome b-c1 complex subunit 7 [K00417]
  121478804: cytochrome b-c1 complex subunit 8 [K00418]
  121483881: cytochrome b-c1 complex subunit 8 [K00418]
  121495960: cytochrome b-c1 complex subunit 8 [K00418]
  121496096: cytochrome b-c1 complex subunit 8 [K00418]
  121475680: cytochrome b-c1 complex subunit 9 [K00419]
  121495624: cytochrome b-c1 complex subunit 10 [K00420]
  PIK3CA (121477352): phosphatidylinositol 4,5-bisphosphate 3-kinase catalytic subunit alpha isoform [K00922; EC 2.7.1.153]
  PIK3CB (121478805): phosphatidylinositol 4,5-bisphosphate 3-kinase catalytic subunit beta isoform [K00922; EC 2.7.1.153]
  PIK3CD (121499678): phosphatidylinositol 4,5-bisphosphate 3-kinase catalytic subunit delta isoform isoform X1 [K00922; EC 2.7.1.153]
  BAX (121484229): apoptosis regulator BAX isoform X1 [K02159]
  CASP3 (121489913): caspase-3 isoform X1 [K02187; EC 3.4.22.56]
  COX1 (23629748): cytochrome c oxidase subunit I [K02256; EC 7.1.1.9]
  COX2 (23629749): cytochrome c oxidase subunit II [K02261]
  COX3 (23629752): cytochrome c oxidase subunit III [K02262]
  121472989: cytochrome c oxidase subunit 4 isoform 1, mitochondrial-like [K02263]
  121477740: cytochrome c oxidase subunit 4 isoform 2, mitochondrial [K02263]
  121497097: cytochrome c oxidase subunit 4 isoform 1, mitochondrial-like [K02263]
  121500236: cytochrome c oxidase subunit 4 isoform 1, mitochondrial [K02263]
  121485330: cytochrome c oxidase subunit 5A, mitochondrial [K02264]
  121471705: cytochrome c oxidase subunit 5B, mitochondrial-like [K02265]
  121480374: cytochrome c oxidase subunit 5B, mitochondrial-like [K02265]
  121491245: cytochrome c oxidase subunit 5B, mitochondrial [K02265]
  121475436: cytochrome c oxidase subunit 6A1, mitochondrial [K02266]
  121488341: cytochrome c oxidase subunit 6A2, mitochondrial isoform X1 [K02266]
  121485052: cytochrome c oxidase subunit 6B2 isoform X1 [K02267]
  121485797: cytochrome c oxidase subunit 6B1 [K02267]
  121491039: cytochrome c oxidase subunit 6B1-like [K02267]
  121496730: cytochrome c oxidase subunit 6B1-like [K02267]
  121498660: cytochrome c oxidase subunit 6C [K02268]
  121483806: cytochrome c oxidase subunit 7A-related protein, mitochondrial [K02270]
  121485169: cytochrome c oxidase subunit 7A1, mitochondrial [K02270]
  121491937: cytochrome c oxidase subunit 7A2, mitochondrial [K02270]
  COX7A2L (121492120): cytochrome c oxidase subunit 7A-related protein, mitochondrial isoform X1 [K02270]
  121492953: cytochrome c oxidase subunit 7A2, mitochondrial-like [K02270]
  121474273: cytochrome c oxidase subunit 7B2, mitochondrial [K02271]
  121477994: cytochrome c oxidase subunit 7B, mitochondrial-like [K02271]
  121478414: cytochrome c oxidase subunit 7B, mitochondrial-like [K02271]
  121482288: cytochrome c oxidase subunit 7B, mitochondrial [K02271]
  121497750: cytochrome c oxidase subunit 7B, mitochondrial-like [K02271]
  121478606: cytochrome c oxidase subunit 7C, mitochondrial-like [K02272]
  121489922: cytochrome c oxidase subunit 7C, mitochondrial [K02272]
  121492391: cytochrome c oxidase subunit 7C, mitochondrial-like [K02272]
  121497079: cytochrome c oxidase subunit 7C, mitochondrial-like [K02272]
  121475302: cytochrome c oxidase subunit 8A, mitochondrial-like [K02273]
  121482801: cytochrome c oxidase subunit 8A, mitochondrial-like [K02273]
  121489690: cytochrome c oxidase subunit 8A, mitochondrial-like [K02273]
  121501410: cytochrome c oxidase subunit 8A, mitochondrial [K02273]
  NFKB1 (121492781): nuclear factor NF-kappa-B p105 subunit isoform X1 [K02580]
  121481416: phosphoinositide-3-kinase regulatory subunit alpha/beta/delta [K02649]
  PIK3R2 (121494738): phosphatidylinositol 3-kinase regulatory subunit beta [K02649]
  PIK3R1 (121496480): phosphatidylinositol 3-kinase regulatory subunit alpha isoform X1 [K02649]
  GSK3B (121489623): glycogen synthase kinase-3 beta isoform X1 [K03083; EC 2.7.11.26]
  TNF (121500453): tumor necrosis factor [K03156]
  TNFRSF1A (121480007): tumor necrosis factor receptor superfamily member 1A isoform X1 [K03158]
  TRAF2 (121473786): TNF receptor-associated factor 2 isoform X1 [K03173; EC 2.3.2.27]
  EIF2S1 (121493546): eukaryotic translation initiation factor 2 subunit 1 [K03237]
  NDUFS1 (121480600): NADH-ubiquinone oxidoreductase 75 kDa subunit, mitochondrial [K03934; EC 7.1.1.2]
  NDUFS2 (121471392): NADH dehydrogenase [ubiquinone] iron-sulfur protein 2, mitochondrial [K03935; EC 7.1.1.2]
  NDUFS3 (121471242): NADH dehydrogenase [ubiquinone] iron-sulfur protein 3, mitochondrial [K03936; EC 7.1.1.2]
  121486326: NADH dehydrogenase [ubiquinone] iron-sulfur protein 4, mitochondrial-like [K03937]
  NDUFS4 (121487827): NADH dehydrogenase [ubiquinone] iron-sulfur protein 4, mitochondrial [K03937]
  NDUFS5 (121481609): NADH dehydrogenase [ubiquinone] iron-sulfur protein 5 [K03938]
  NDUFS6 (121477553): NADH dehydrogenase [ubiquinone] iron-sulfur protein 6, mitochondrial [K03939]
  NDUFS7 (121495617): NADH dehydrogenase [ubiquinone] iron-sulfur protein 7, mitochondrial [K03940; EC 7.1.1.2]
  NDUFS8 (121472262): NADH dehydrogenase [ubiquinone] iron-sulfur protein 8, mitochondrial isoform X1 [K03941; EC 7.1.1.2]
  NDUFV1 (121471864): NADH dehydrogenase [ubiquinone] flavoprotein 1, mitochondrial [K03942; EC 7.1.1.2]
  NDUFV2 (121500930): NADH dehydrogenase [ubiquinone] flavoprotein 2, mitochondrial [K03943; EC 7.1.1.2]
  NDUFV3 (121479502): NADH dehydrogenase [ubiquinone] flavoprotein 3, mitochondrial isoform X1 [K03944]
  NDUFA1 (121483574): NADH dehydrogenase [ubiquinone] 1 alpha subcomplex subunit 1 [K03945]
  121493526: NADH dehydrogenase [ubiquinone] 1 alpha subcomplex subunit 1 [K03945]
  121479013: LOW QUALITY PROTEIN: NADH dehydrogenase [ubiquinone] 1 alpha subcomplex subunit 2-like [K03946]
  121488990: NADH dehydrogenase [ubiquinone] 1 alpha subcomplex subunit 2-like [K03946]
  121495658: NADH dehydrogenase [ubiquinone] 1 alpha subcomplex subunit 2-like [K03946]
  NDUFA2 (121497618): NADH dehydrogenase [ubiquinone] 1 alpha subcomplex subunit 2 [K03946]
  NDUFA3 (121484318): NADH dehydrogenase [ubiquinone] 1 alpha subcomplex subunit 3 [K03947]
  121489210: NADH dehydrogenase [ubiquinone] 1 alpha subcomplex subunit 3-like [K03947]
  COXFA4 (121474904): cytochrome c oxidase subunit NDUFA4 [K03948]
  121477165: cytochrome c oxidase subunit NDUFA4-like [K03948]
  121484898: cytochrome c oxidase subunit NDUFA4-like [K03948]
  121488680: cytochrome c oxidase subunit NDUFA4-like [K03948]
  121490077: cytochrome c oxidase subunit NDUFA4 [K03948]
  121490982: cytochrome c oxidase subunit NDUFA4-like [K03948]
  COXFA4L2 (121491446): NADH dehydrogenase [ubiquinone] 1 alpha subcomplex subunit 4-like 2 [K03948]
  121493054: cytochrome c oxidase subunit NDUFA4-like [K03948]
  121494305: cytochrome c oxidase subunit NDUFA4-like [K03948]
  121495247: cytochrome c oxidase subunit NDUFA4-like [K03948]
  NDUFA5 (121474681): NADH dehydrogenase [ubiquinone] 1 alpha subcomplex subunit 5 [K03949]
  NDUFA6 (121490800): NADH dehydrogenase [ubiquinone] 1 alpha subcomplex subunit 6 [K03950]
  NDUFA7 (121494964): NADH dehydrogenase [ubiquinone] 1 alpha subcomplex subunit 7 [K03951]
  NDUFA8 (121474096): NADH dehydrogenase [ubiquinone] 1 alpha subcomplex subunit 8 [K03952]
  NDUFA9 (121480080): NADH dehydrogenase [ubiquinone] 1 alpha subcomplex subunit 9, mitochondrial [K03953]
  NDUFA10 (121497517): NADH dehydrogenase [ubiquinone] 1 alpha subcomplex subunit 10, mitochondrial [K03954]
  121480128: acyl carrier protein, mitochondrial [K03955]
  NDUFAB1 (121486485): acyl carrier protein, mitochondrial [K03955]
  NDUFA11 (121494608): NADH dehydrogenase [ubiquinone] 1 alpha subcomplex subunit 11 [K03956]
  121486758: NADH dehydrogenase [ubiquinone] 1 beta subcomplex subunit 1-like [K03957]
  NDUFB1 (121493192): NADH dehydrogenase [ubiquinone] 1 beta subcomplex subunit 1 [K03957]
  121494694: NADH dehydrogenase [ubiquinone] 1 beta subcomplex subunit 1-like [K03957]
  121501157: NADH dehydrogenase [ubiquinone] 1 beta subcomplex subunit 1 [K03957]
  121482582: NADH dehydrogenase [ubiquinone] 1 beta subcomplex subunit 2, mitochondrial-like [K03958]
  NDUFB2 (121489530): NADH dehydrogenase [ubiquinone] 1 beta subcomplex subunit 2, mitochondrial [K03958]
  NDUFB3 (121480538): NADH dehydrogenase [ubiquinone] 1 beta subcomplex subunit 3 [K03959]
  NDUFB4 (121474623): NADH dehydrogenase [ubiquinone] 1 beta subcomplex subunit 4 [K03960]
  NDUFB5 (121477548): NADH dehydrogenase [ubiquinone] 1 beta subcomplex subunit 5, mitochondrial [K03961]
  NDUFB6 (121495392): NADH dehydrogenase [ubiquinone] 1 beta subcomplex subunit 6 [K03962]
  NDUFB7 (121494405): NADH dehydrogenase [ubiquinone] 1 beta subcomplex subunit 7 [K03963]
  NDUFB8 (121485817): NADH dehydrogenase [ubiquinone] 1 beta subcomplex subunit 8, mitochondrial [K03964]
  NDUFB9 (121498780): NADH dehydrogenase [ubiquinone] 1 beta subcomplex subunit 9 [K03965]
  NDUFB10 (121487695): NADH dehydrogenase [ubiquinone] 1 beta subcomplex subunit 10 [K03966]
  NDUFC1 (121493923): NADH dehydrogenase [ubiquinone] 1 subunit C1, mitochondrial [K03967]
  121498612: NADH dehydrogenase [ubiquinone] 1 subunit C1, mitochondrial-like [K03967]
  NDUFC2 (121476412): NADH dehydrogenase [ubiquinone] 1 subunit C2 [K03968]
  ATF4 (121492052): cyclic AMP-dependent transcription factor ATF-4 [K04374]
  FOS (121493811): proto-oncogene c-Fos [K04379]
  IL1A (121491336): interleukin-1 alpha [K04383]
  FASLG (121498932): tumor necrosis factor ligand superfamily member 6 [K04389]
  121475736: tumor necrosis factor receptor superfamily member 6-like [K04390]
  121479474: ras-related C3 botulinum toxin substrate 1-like [K04392]
  RAC1 (121486443): ras-related C3 botulinum toxin substrate 1 isoform X1 [K04392]
  121484133: cell division control protein 42 homolog [K04393]
  121496975: cell division control protein 42 homolog [K04393]
  CDC42 (121497282): cell division control protein 42 homolog isoform X1 [K04393]
  CASP7 (121485514): caspase-7 [K04397; EC 3.4.22.60]
  CASP8 (121480703): caspase-8 [K04398; EC 3.4.22.61]
  MAP3K11 (121471327): mitogen-activated protein kinase kinase kinase 11 [K04419; EC 2.7.11.25]
  MAP3K5 (121481859): mitogen-activated protein kinase kinase kinase 5 [K04426; EC 2.7.11.25]
  MAPK8 (121482830): mitogen-activated protein kinase 8 isoform X1 [K04440; EC 2.7.11.24]
  MAPK10 (121493739): mitogen-activated protein kinase 10 isoform X1 [K04440; EC 2.7.11.24]
  MAPK9 (121494640): mitogen-activated protein kinase 9 isoform X1 [K04440; EC 2.7.11.24]
  MAPK14 (121482054): mitogen-activated protein kinase 14 isoform X1 [K04441; EC 2.7.11.24]
  MAPK13 (121485950): mitogen-activated protein kinase 13 isoform X1 [K04441; EC 2.7.11.24]
  MAPK11 (121491672): mitogen-activated protein kinase 11 isoform X1 [K04441; EC 2.7.11.24]
  MAPK12 (121491673): mitogen-activated protein kinase 12 isoform X1 [K04441; EC 2.7.11.24]
  JUN (121500205): transcription factor AP-1 [K04448]
  DDIT3 (121491175): DNA damage-inducible transcript 3 protein [K04452]
  AKT2 (121482033): RAC-beta serine/threonine-protein kinase [K04456; EC 2.7.11.1]
  121482375: LOW QUALITY PROTEIN: RAC-gamma serine/threonine-protein kinase-like [K04456; EC 2.7.11.1]
  AKT3 (121488903): RAC-gamma serine/threonine-protein kinase isoform X1 [K04456; EC 2.7.11.1]
  AKT1 (121493415): RAC-alpha serine/threonine-protein kinase [K04456; EC 2.7.11.1]
  IL1B (121490494): interleukin-1 beta [K04519]
  INS (121471415): insulin [K04526]
  INSR (121494318): insulin receptor isoform X1 [K04527; EC 2.7.10.1]
  SOCS3 (121474160): suppressor of cytokine signaling 3 [K04696]
  121480314: BH3-interacting domain death agonist-like [K04726]
  BID (121480402): BH3-interacting domain death agonist isoform X1 [K04726]
  RELA (121471268): transcription factor p65 isoform X1 [K04735]
  IL6R (121488271): interleukin-6 receptor subunit alpha [K05055]
  LEPR (121499642): leptin receptor isoform X1 [K05062]
  IL6 (121474963): interleukin-6 [K05405]
  LEP (121474854): leptin [K05424]
  ITCH (121477743): E3 ubiquitin-protein ligase Itchy homolog isoform X1 [K05632; EC 2.3.2.26]
  IRS2 (121476873): insulin receptor substrate 2 isoform X1 [K07187]
  SREBF1 (121499758): sterol regulatory element-binding protein 1 isoform X1 [K07197]
  PRKAA1 (121486591): 5'-AMP-activated protein kinase catalytic subunit alpha-1 isoform X1 [K07198; EC 2.7.11.31]
  PRKAA2 (121499646): 5'-AMP-activated protein kinase catalytic subunit alpha-2 isoform X1 [K07198; EC 2.7.11.31]
  PRKAB1 (121475788): 5'-AMP-activated protein kinase subunit beta-1 [K07199]
  PRKAB2 (121491188): 5'-AMP-activated protein kinase subunit beta-2 isoform X1 [K07199]
  PRKAG1 (121480059): 5'-AMP-activated protein kinase subunit gamma-1 isoform X1 [K07200]
  PRKAG3 (121480576): 5'-AMP-activated protein kinase subunit gamma-3 isoform X1 [K07200]
  PRKAG2 (121490132): 5'-AMP-activated protein kinase subunit gamma-2 isoform X1 [K07200]
  IKBKB (121489510): inhibitor of nuclear factor kappa-B kinase subunit beta isoform X1 [K07209; EC 2.7.11.10]
  PPARA (121491939): peroxisome proliferator-activated receptor alpha [K07294]
  ADIPOQ (121477449): adiponectin isoform X1 [K07296]
  ADIPOR2 (121480241): adiponectin receptor protein 2 isoform X1 [K07297]
  ADIPOR1 (121499986): adiponectin receptor protein 1 [K07297]
  121485389: cytochrome P450 2E1 [K07415; EC 1.14.14.-]
  RXRA (121472690): retinoid X receptor alpha [K08524]
  PPARG (121494412): peroxisome proliferator-activated receptor gamma isoform X1 [K08530]
  NR1H3 (121472219): liver X receptor alpha [K08536]
  121474881: cytochrome c [K08738]
  121480404: cytochrome c-like [K08738]
  121482342: cytochrome c-like [K08738]
  121488803: cytochrome c-like [K08738]
  GSK3A (121484679): glycogen synthase kinase-3 alpha [K08822; EC 2.7.11.26]
  ERN1 (121473044): serine/threonine-protein kinase/endoribonuclease IRE1 isoform X1 [K08852; EC 2.7.11.1, 3.1.26.-]
  EIF2AK3 (121491533): eukaryotic translation initiation factor 2-alpha kinase 3 [K08860; EC 2.7.11.1]
  XBP1 (121475808): LOW QUALITY PROTEIN: X-box-binding protein 1 [K09027]
  CEBPA (121484054): CCAAT/enhancer binding protein (C/EBP), alpha [K09055]
  MLX (121472816): MAX-like protein X [K09113]
  MLXIP (121475461): MAX-like protein X [K09113]
  MLXIPL (121487397): MAX-like protein X [K09113]
  CXCL8 (121473554): interleukin-8 [K10030]
  NDUFB11 (121483164): NADH dehydrogenase [ubiquinone] 1 beta subcomplex subunit 11, mitochondrial [K11351]
  NDUFA12 (121481642): NADH dehydrogenase [ubiquinone] 1 alpha subcomplex subunit 12 [K11352]
  NDUFA13 (121496004): NADH dehydrogenase [ubiquinone] 1 alpha subcomplex subunit 13 [K11353]
  PKLR (121488418): pyruvate kinase PKLR isoform X1 [K12406; EC 2.7.1.40]
  TGFB1 (121485274): transforming growth factor beta-1 proprotein isoform X1 [K13375]
  IRS1 (121496830): insulin receptor substrate 1 [K16172]
  BCL2L11 (121491466): bcl-2-like protein 11 isoform X1 [K16341]
